vitamin B6 degradation in Hypericibacter adhaerens
Subsystem of Hypericibacter-adhaerens (paromita98/RECONSTRUCTION-OF-GENOME-SCALE-METABOLIC-MODEL), a genome-scale metabolic model of Hypericibacter adhaerens. It holds 8 reactions and 14 genes.

1. Pyridoxine:oxygen oxidoreductase (deaminating) (rxn01252_c0), EC 1.1.3.12
   O2 + Pyridoxol -> H2O2 + Pyridoxal  (cytosol)
   Genes: NZ_CP042582_1_1413706_1412099 or NZ_CP042582_1_1814470_1816086 or NZ_CP042582_1_2959219_2960829 or NZ_CP042582_1_4187375_4186758 or NZ_CP042582_1_4292105_4290672 or NZ_CP042582_1_4611159_4609540 or NZ_CP042582_1_4783368_4784954 or NZ_CP042582_1_5119920_5121512 or NZ_CP042582_1_5752021_5750396 or NZ_CP042582_1_5757628_5759265 or NZ_CP042582_1_869688_871274

2. Pyridoxal:NAD+ 4-oxidoreductase (rxn01248_c0), EC 1.1.1.107
   NAD + Pyridoxal <-> H+ + NADH + 4-Pyridoxolactone  (cytosol)
   Genes: NZ_CP042582_1_4354513_4353545

3. 4-Pyridoxolactone lactonohydrolase (rxn02145_c0), EC 3.1.1.27
   H2O + 4-Pyridoxolactone -> H+ + 4-Pyridoxate  (cytosol)
   Genes: NZ_CP042582_1_4302373_4301567

4. Pyridoxamine:pyruvate aminotransferase (rxn01253_c0), EC 2.6.1.30
   Pyruvate + PM <-> Pyridoxal + L-Alanine  (cytosol)
   Genes: NZ_CP042582_1_4292321_4293421

5. 3-Hydroxy-2-methylpyridine-4,5-dicarboxylate 4-carboxy-lyase (rxn02477_c0), EC 4.1.1.51
   H+ + 3-Hydroxy-2-methylpyridine-4,5-dicarboxylate -> CO2 + 3-Hydroxy-2-methylpyridine-5-carboxylate  (cytosol)

6. 3-hydroxy-2-methylpyridine-5-carboxylate,NADH:oxygen oxidoreductase (decyclizing) (rxn02427_c0), EC 1.14.13.242, 1.14.12.4
   O2 + NADH + 3-Hydroxy-2-methylpyridine-5-carboxylate -> NAD + 2-(Acetamidomethylene)succinate  (cytosol)

7. 2-(Acetamidomethylene)succinate amidohydrolase (deaminating, decarboxylating) (rxn01205_c0), EC 3.5.1.29
   2 H2O + H+ + 2-(Acetamidomethylene)succinate -> CO2 + NH3 + Acetate + 4-Oxobutanoate  (cytosol)

8. 3-hydroxy-2-methylpyridine-5-carboxylate,NADPH:oxygen oxidoreductase (decyclizing) (rxn02428_c0), EC 1.14.13.242, 1.14.12.4
   O2 + NADPH + 3-Hydroxy-2-methylpyridine-5-carboxylate -> NADP + 2-(Acetamidomethylene)succinate  (cytosol)

Genes: NZ_CP042582_1_4354513_4353545, NZ_CP042582_1_1413706_1412099, NZ_CP042582_1_1814470_1816086, NZ_CP042582_1_2959219_2960829, NZ_CP042582_1_4187375_4186758, NZ_CP042582_1_4292105_4290672, NZ_CP042582_1_4611159_4609540, NZ_CP042582_1_4783368_4784954, NZ_CP042582_1_5119920_5121512, NZ_CP042582_1_5752021_5750396, NZ_CP042582_1_5757628_5759265, NZ_CP042582_1_869688_871274, NZ_CP042582_1_4292321_4293421, NZ_CP042582_1_4302373_4301567